Mycolic acid biosynthesis in Mycolicibacterium cosmeticum

Class: Lipid metabolism. Proteins placed by automatic annotation (unreviewed entries).

Member: enoyl-[acyl-carrier-protein] reductase (NADH) (EC 1.3.1.9). Genes: BN977_03391 (W9B0B8)
  a 2,3-saturated acyl-[ACP] + NAD(+) = a (2E)-enoyl-[ACP] + NADH + H(+) [RHEA:10240]
  a 2,3-saturated acyl-CoA + NAD(+) = a (2E)-enoyl-CoA + NADH + H(+) [RHEA:18177]
Other members. Genes: BN977_01337 (W9ALG4), BN977_01336 (W9AM45), BN977_02775 (W9AQB9)
